Organism: Oryza sativa ssp. japonica
Source: MapMan bin assignment (PLAZA 5.0)

Genes assigned to this bin (1):
- LOC4347889 (protein HIRA-like)

MapMan bin: Chromatin organisation > histone chaperone activities > HIRA histone chaperone complex > component HIRA
Identifier: 12.2.3.1
Parent bin: Chromatin organisation > histone chaperone activities > HIRA histone chaperone complex
